# Inositol phosphate metabolism - Levilactobacillus namurensis
KEGG pathway lna00562
Organism: Levilactobacillus namurensis (Prokaryotes > Bacteria > Bacilli > Levilactobacillus)
Projected from a reference pathway through KEGG orthologs, so not all of it need apply to this organism.
Class: Metabolism > Carbohydrate metabolism

## Reactions
1D-myo-Inositol 3-phosphate => myo-Inositol. 1D-myo-Inositol 3-phosphate + H2O <=> myo-Inositol + Orthophosphate (R01187, EC 3.1.3.25). Catalysed by myo-inositol-1(or 4)-monophosphatase: RIN67_07740.
Inositol 1-phosphate => myo-Inositol. Inositol 1-phosphate + H2O <=> myo-Inositol + Orthophosphate (R01185, EC 3.1.3.25). Catalysed by myo-inositol-1(or 4)-monophosphatase: RIN67_07740.
Glycerone phosphate => D-Glyceraldehyde 3-phosphate. D-Glyceraldehyde 3-phosphate <=> Glycerone phosphate (R01015, EC 5.3.1.1). Catalysed by triosephosphate isomerase (TIM): tpiA (RIN67_09700).
myo-Inositol 4-phosphate => myo-Inositol. myo-Inositol 4-phosphate + H2O <=> myo-Inositol + Orthophosphate (R01186, EC 3.1.3.25). Catalysed by myo-inositol-1(or 4)-monophosphatase: RIN67_07740.
